Pathway: Amino sugar and nucleotide sugar metabolism - Atlantibacter subterraneus
KEGG pathway asub00520
Organism: Atlantibacter subterraneus (Prokaryotes > Bacteria > Enterobacteria > Atlantibacter)
Derived from the reference map by orthology, which does not show that the pathway is active here.
Class: Metabolism > Carbohydrate metabolism

[UDP-MurNAc biosynthesis, Fru-6P => UDP-MurNAc (module M00995, complete in this genome)]
1) D-Fructose 6-phosphate => D-Glucosamine 6-phosphate. L-Glutamine + D-Fructose 6-phosphate <=> L-Glutamate + D-Glucosamine 6-phosphate (R00768, EC 2.6.1.16). Catalysed by glutamine---fructose-6-phosphate transaminase (isomerizing): glmS (NLZ15_22255).
2) D-Glucosamine 6-phosphate <=> alpha-D-Glucosamine 1-phosphate. alpha-D-Glucosamine 1-phosphate <=> D-Glucosamine 6-phosphate (R02060, EC 5.4.2.10). Catalysed by phosphoglucosamine mutase: glmM (NLZ15_19565).
3) alpha-D-Glucosamine 1-phosphate => N-Acetyl-alpha-D-glucosamine 1-phosphate. Acetyl-CoA + alpha-D-Glucosamine 1-phosphate <=> CoA + N-Acetyl-alpha-D-glucosamine 1-phosphate (R05332, EC 2.3.1.157). Catalysed by bifunctional UDP-N-acetylglucosamine pyrophosphorylase / glucosamine-1-phosphate N-acetyltransferase: glmU (NLZ15_22250).
4) N-Acetyl-alpha-D-glucosamine 1-phosphate => UDP-N-acetyl-alpha-D-glucosamine. UTP + N-Acetyl-alpha-D-glucosamine 1-phosphate <=> Diphosphate + UDP-N-acetyl-alpha-D-glucosamine (R00416, EC 2.7.7.23). Catalysed by bifunctional UDP-N-acetylglucosamine pyrophosphorylase / glucosamine-1-phosphate N-acetyltransferase: glmU.
5) UDP-N-acetyl-alpha-D-glucosamine => UDP-N-acetyl-3-(1-carboxyvinyl)-D-glucosamine. Phosphoenolpyruvate + UDP-N-acetyl-alpha-D-glucosamine <=> UDP-N-acetyl-3-(1-carboxyvinyl)-D-glucosamine + Orthophosphate (R00660, EC 2.5.1.7). Catalysed by UDP-N-acetylglucosamine 1-carboxyvinyltransferase: murA (NLZ15_19630).
6) UDP-N-acetyl-3-(1-carboxyvinyl)-D-glucosamine => UDP-N-acetylmuramate. UDP-N-acetylmuramate + NAD+ <=> UDP-N-acetyl-3-(1-carboxyvinyl)-D-glucosamine + NADH + H+ (R03191, EC 1.3.1.98). Catalysed by UDP-N-acetylmuramate dehydrogenase: murB (NLZ15_21000). Alternatively: UDP-N-acetylmuramate + NADP+ <=> UDP-N-acetyl-3-(1-carboxyvinyl)-D-glucosamine + NADPH + H+ (R03192, EC 1.3.1.98). Catalysed by UDP-N-acetylmuramate dehydrogenase: murB.

[UDP-Glc biosynthesis, Glc => UDP-Glc (module M00549, complete in this genome)]
1) alpha-D-Glucose => alpha-D-Glucose 6-phosphate. ATP + alpha-D-Glucose <=> ADP + alpha-D-Glucose 6-phosphate (R01786, EC 2.7.1.2). Catalysed by glucokinase: glk (NLZ15_15720).
2) alpha-D-Glucose 6-phosphate <=> D-Glucose 1-phosphate. D-Glucose 1-phosphate <=> alpha-D-Glucose 6-phosphate (R00959, EC 5.4.2.2). Catalysed by phosphoglucomutase: pgm (NLZ15_07060).
3) D-Glucose 1-phosphate <=> UDP-glucose. UTP + D-Glucose 1-phosphate <=> Diphosphate + UDP-glucose (R00289, EC 2.7.7.9). Catalysed by UTP--glucose-1-phosphate uridylyltransferase: galF (NLZ15_07755), galU (NLZ15_09500).

[GDP-Man biosynthesis, Fru-6P => GDP-Man (module M01000, complete in this genome)]
1) D-Fructose 6-phosphate <=> D-Mannose 6-phosphate. D-Mannose 6-phosphate <=> D-Fructose 6-phosphate (R00772, EC 5.3.1.8). Catalysed by mannose-6-phosphate isomerase: manA (NLZ15_11685).
2) D-Mannose 6-phosphate <=> D-Mannose 1-phosphate (R01818, EC 5.4.2.8). Catalysed by phosphomannomutase: cpsG (NLZ15_07765).
3) D-Mannose 1-phosphate <=> GDP-mannose. GTP + D-Mannose 1-phosphate <=> Diphosphate + GDP-mannose (R00885, EC 2.7.7.13). Catalysed by mannose-1-phosphate guanylyltransferase: cpsB (NLZ15_07725), NLZ15_07760.

[UDP-Gal biosynthesis, Gal => UDP-Gal (module M00554, complete in this genome)]
1) alpha-D-Galactose => alpha-D-Galactose 1-phosphate. ATP + alpha-D-Galactose <=> ADP + alpha-D-Galactose 1-phosphate (R01092, EC 2.7.1.6). Catalysed by galactokinase: galK (NLZ15_07345).
2) alpha-D-Galactose 1-phosphate <=> UDP-alpha-D-galactose. UDP-glucose + alpha-D-Galactose 1-phosphate <=> D-Glucose 1-phosphate + UDP-alpha-D-galactose (R00955, EC 2.7.7.12). Catalysed by UDPglucose--hexose-1-phosphate uridylyltransferase: galT (NLZ15_07350).

[UDP-GlcA/GalA biosynthesis, UDP-Glc => UDP-GlcA => UDP-GalA (module M00999, complete in this genome)]
1) UDP-glucose => UDP-glucuronate. UDP-glucose + H2O + 2 NAD+ <=> UDP-glucuronate + 2 NADH + 2 H+ (R00286, EC 1.1.1.22). Catalysed by UDPglucose 6-dehydrogenase: NLZ15_09505.
2) UDP-glucuronate <=> UDP-D-galacturonate (R01385, EC 5.1.3.6). Catalysed by UDP-glucuronate 4-epimerase: NLZ15_09510.

[Further reactions]
- 1,6-Anhydro-N-acetyl-beta-muramate => N-Acetylmuramic acid 6-phosphate. ATP + 1,6-Anhydro-N-acetyl-beta-muramate + H2O <=> ADP + N-Acetylmuramic acid 6-phosphate (R12755, EC 2.7.1.170). Catalysed by anhydro-N-acetylmuramic acid kinase: anmK (NLZ15_11795).
- N-Acetyl-D-glucosamine => N-Acetyl-D-glucosamine 6-phosphate. ATP + N-Acetyl-D-glucosamine <=> ADP + N-Acetyl-D-glucosamine 6-phosphate (R01201, EC 2.7.1.59). Catalysed by N-acetylglucosamine kinase: nagK (NLZ15_12540).
- UDP-glucose <=> UDP-alpha-D-galactose (R00291, EC 5.1.3.2). Catalysed by UDP-glucose 4-epimerase: galE (NLZ15_07355).
- D-Glucosamine 6-phosphate => D-Fructose 6-phosphate. D-Glucosamine 6-phosphate + H2O <=> D-Fructose 6-phosphate + Ammonia (R00765, EC 3.5.99.6). Catalysed by glucosamine-6-phosphate deaminase: nagB (NLZ15_07015), NLZ15_20700.
- UDP-N-acetyl-alpha-D-glucosamine <=> UDP-N-acetyl-D-mannosamine (R00420, EC 5.1.3.14). Catalysed by UDP-N-acetylglucosamine 2-epimerase (non-hydrolysing): wecB (NLZ15_21325).
- N-Acetyl-D-mannosamine => N-Acetyl-D-mannosamine 6-phosphate. ATP + N-Acetyl-D-mannosamine <=> ADP + N-Acetyl-D-mannosamine 6-phosphate (R02705, EC 2.7.1.60). Catalysed by N-acylmannosamine kinase: NLZ15_17055.
- N-Acetyl-D-mannosamine 6-phosphate <=> N-Acetyl-D-glucosamine 6-phosphate. N-Acetyl-D-glucosamine 6-phosphate <=> N-Acetyl-D-mannosamine 6-phosphate (R02087, EC 5.1.3.9). Catalysed by N-acylglucosamine-6-phosphate 2-epimerase: NLZ15_17050.
- N-Acetyl-D-glucosamine 6-phosphate => D-Glucosamine 6-phosphate. N-Acetyl-D-glucosamine 6-phosphate + H2O <=> D-Glucosamine 6-phosphate + Acetate (R02059, EC 3.5.1.25). Catalysed by N-acetylglucosamine-6-phosphate deacetylase: nagA (NLZ15_07010), nagA (NLZ15_15755).
- N-Acetyl-D-glucosamine => N-Acetyl-D-glucosamine 6-phosphate. Protein N(pi)-phospho-L-histidine + N-Acetyl-D-glucosamine <=> Protein histidine + N-Acetyl-D-glucosamine 6-phosphate (R05199, EC 2.7.1.193). Catalysed by sugar PTS system EIIA component: crr (NLZ15_15890); N-acetylglucosamine PTS system EIICBA or EIICB component: nagE (NLZ15_07020).
- Chitobiose => N-Acetyl-D-glucosamine. Chitobiose + H2O <=> 2 N-Acetyl-D-glucosamine (R00022, EC 3.2.1.52). Catalysed by beta-N-acetylhexosaminidase: nagZ (NLZ15_08985); hexosaminidase: NLZ15_09695.
- N-Acetylmuramic acid 6-phosphate <=> N-Acetyl-D-glucosamine 6-phosphate. (R)-Lactate + N-Acetyl-D-glucosamine 6-phosphate <=> N-Acetylmuramic acid 6-phosphate + H2O (R08555, EC 4.2.1.126). Catalysed by N-acetylmuramic acid 6-phosphate etherase: murQ (NLZ15_10735).
- N-Acetylmuramate => N-Acetylmuramic acid 6-phosphate. N-Acetylmuramate + Protein N(pi)-phospho-L-histidine <=> N-Acetylmuramic acid 6-phosphate + Protein histidine (R08559, EC 2.7.1.192). Catalysed by sugar PTS system EIIA component: crr; N-acetylmuramic acid PTS system EIICB component: murP (NLZ15_10740).
- alpha-D-Glucose 6-phosphate <=> beta-D-Fructose 6-phosphate (R02740, EC 5.3.1.9). Catalysed by glucose-6-phosphate isomerase: pgi (NLZ15_20730); glucose-6-phosphate isomerase, archaeal: NLZ15_03040.
- alpha-D-Glucose 6-phosphate <=> D-Fructose 6-phosphate (R13199, EC 5.3.1.9). Catalysed by glucose-6-phosphate isomerase: pgi; glucose-6-phosphate isomerase, archaeal: NLZ15_03040.
- D-Glucose 1-phosphate <=> ADP-glucose. ATP + D-Glucose 1-phosphate <=> Diphosphate + ADP-glucose (R00948, EC 2.7.7.27). Catalysed by glucose-1-phosphate adenylyltransferase: glgC (NLZ15_01410).
- D-Glucose 1-phosphate => dTDP-glucose. dTTP + D-Glucose 1-phosphate <=> Diphosphate + dTDP-glucose (R02328, EC 2.7.7.24). Catalysed by glucose-1-phosphate thymidylyltransferase: rfbA (NLZ15_07845).
- Arabinan => L-Arabinose. Arabinan + H2O <=> Arabinan + L-Arabinose (R01762, EC 3.2.1.55). Catalysed by alpha-L-arabinofuranosidase: NLZ15_13325.
- D-Mannose => D-Mannose 6-phosphate. Protein N(pi)-phospho-L-histidine + D-Mannose <=> Protein histidine + D-Mannose 6-phosphate (R02630, EC 2.7.1.191). Catalysed by mannose PTS system EIIA component: NLZ15_03060; mannose PTS system EIIAB component: manX (NLZ15_12790); mannose PTS system EIIC component: NLZ15_03050, NLZ15_12795; mannose PTS system EIID component: NLZ15_12800.
- D-Fructose => D-Fructose 6-phosphate. ATP + D-Fructose <=> ADP + D-Fructose 6-phosphate (R00760, EC 2.7.1.4). Catalysed by fructokinase: NLZ15_01160, mak (NLZ15_16800).
- D-Glucose => alpha-D-Glucose 6-phosphate. Protein N(pi)-phospho-L-histidine + D-Glucose <=> Protein histidine + alpha-D-Glucose 6-phosphate (R02738, EC 2.7.1.199). Catalysed by sugar PTS system EIIA component: crr; glucose PTS system EIICB or EIICBA component: ptsG (NLZ15_08950); maltose/glucose PTS system EIICB component: malX (NLZ15_11700), NLZ15_15745, NLZ15_20160; glucose PTS system EIICBA or EIICB component: NLZ15_05880.
- N-Acetyl-D-galactosamine => N-Acetyl-D-galactosamine 6-phosphate. N-Acetyl-D-galactosamine + Protein N(pi)-phospho-L-histidine <=> N-Acetyl-D-galactosamine 6-phosphate + Protein histidine (R08366, EC 2.7.1.-). Catalysed by N-acetylgalactosamine PTS system EIIC component: NLZ15_04215; N-acetylgalactosamine PTS system EIID component: NLZ15_04220.
- D-Galactosamine => D-Galactosamine 6-phosphate. D-Galactosamine + Protein N(pi)-phospho-L-histidine <=> D-Galactosamine 6-phosphate + Protein histidine (R08367, EC 2.7.1.-). Catalysed by galactosamine PTS system EIIB component: NLZ15_04210.

[Compounds on the reference map, across all species]
UDP-glucose; D-Glucose; UDP-N-acetyl-alpha-D-glucosamine; UDP-alpha-D-galactose; D-Fructose 6-phosphate; D-Fructose; GDP-mannose; D-Glucose 1-phosphate; CMP-N-acetylneuraminate; N-Acetyl-D-glucosamine; D-Mannose; UDP-glucuronate; D-Xylose; UDP-D-xylose; D-Glucuronate; UDP-N-acetyl-D-galactosamine; D-Arabinose; L-Arabinose; alpha-D-Glucose; N-Acetylneuraminate; D-Mannose 6-phosphate; GDP-L-fucose; D-Glucosamine; D-Galacturonate; D-Glucosamine 6-phosphate; N-Acetyl-D-glucosamine 6-phosphate; GDP-glucose; alpha-D-Galactose 1-phosphate; Chitin; ADP-glucose; CDP-glucose; UDP-D-galacturonate; D-Mannose 1-phosphate; N-Acetyl-D-mannosamine; alpha-D-Glucose 6-phosphate; Pectin; Chitosan; UDP-L-arabinose; GDP-D-mannuronate; alpha-D-Galactose; Ferricytochrome b5; Ferrocytochrome b5; L-Fucose; UDP-N-acetylmuramate; N-Acetyl-D-galactosamine; UDP-N-acetyl-D-mannosamine; CDP-4-dehydro-6-deoxy-D-glucose; GDP-4-dehydro-6-deoxy-D-mannose; UDP-apiose; Chitobiose; CDP-abequose; UDP-L-rhamnose; GDP-L-galactose; 1,4-beta-D-Xylan; Arabinan; N-Acetylmuramate; GDP-6-deoxy-D-talose; L-Fucose 1-phosphate; GDP-6-deoxy-D-mannose; N-Glycoloyl-neuraminate; CDP-3,6-dideoxy-D-glucose; CDP-3,6-dideoxy-D-mannose; CMP-N-glycoloylneuraminate; UDP-alpha-D-galactofuranose; beta-L-Arabinose 1-phosphate; 1-Phospho-alpha-D-galacturonate; UDP-4-dehydro-6-deoxy-D-glucose; N-Acetyl-D-mannosamine 6-phosphate; CDP-4-dehydro-3,6-dideoxy-D-glucose; N-Acetyl-alpha-D-glucosamine 1-phosphate; UDP-N-acetyl-2-amino-2-deoxy-D-glucuronate; UDP-2-acetamido-4-dehydro-2,6-dideoxyglucose; UDP-2-acetamido-4-amino-2,4,6-trideoxy-alpha-D-glucose; UDP-N-acetyl-3-(1-carboxyvinyl)-D-glucosamine; D-Glucuronate 1-phosphate; D-Glucosaminide; alpha-D-Glucosamine 1-phosphate; UDP-N-acetyl-D-mannosaminouronate; N-Acetylneuraminate 9-phosphate; D-Galactosamine 6-phosphate; UDP-6-sulfoquinovose; UDP-N-acetyl-D-galactosaminuronic acid; GDP-L-gulose; UDP-L-Ara4N; UDP-L-Ara4FN; UDP-L-Ara4O; Undecaprenyl phosphate alpha-L-Ara4FN; Undecaprenyl phosphate alpha-L-Ara4N; alpha-D-Arabinopyranose 1-phosphate; N-Acetylmuramic acid 6-phosphate; GDP-D-arabinopyranose; CDP-4-dehydro-3,6-dideoxy-D-glucose epimer; CDP-ascarylose; UDP-4-keto-rhamnose; N-Acetyl-alpha-D-galactosamine 1-phosphate; UDP-L-arabinofuranose; UDP-2,3-diacetamido-2,3-dideoxy-alpha-D-glucuronate; UDP-2,3-diacetamido-2,3-dideoxy-alpha-D-mannuronate; 1,6-Anhydro-N-acetyl-beta-muramate; UDP-2-acetamido-2,6-dideoxy-beta-L-arabino-hexos-4-ulose; UDP-4-amino-4,6-dideoxy-N-acetyl-beta-L-altrosamine; UDP-2,4-bis(acetamido)-2,4,6-trideoxy-beta-L-altropyranose; 2,4-Bis(acetamido)-2,4,6-trideoxy-beta-L-altropyranose; Pseudaminic acid; CMP-pseudaminic acid; UDP-N,N'-diacetylbacillosamine; UDP-2-acetamido-3-amino-2,3-dideoxy-alpha-D-glucuronate; UDP-2-acetamido-2-deoxy-alpha-D-ribo-hex-3-uluronate; N,N'-Diacetyllegionaminate; CMP-N,N'-diacetyllegionaminate; 2,4-Diacetamido-2,4,6-trideoxy-D-mannopyranose; GDP-4-amino-4,6-dideoxy-alpha-D-mannose; GDP-4-acetamido-4,6-dideoxy-alpha-D-mannose; 3-Deoxy-D-glycero-D-galacto-non-2-ulopyranosonate; N-Acetylmuramic acid alpha-1-phosphate; 3-Deoxy-D-glycero-D-galacto-non-2-ulopyranosonate 9-phosphate; CMP-3-deoxy-D-glycero-D-galacto-non-2-ulopyranosonate; alpha-D-Galactosamine 1-phosphate

[Modules complete in this genome]
- UDP-Glc biosynthesis, Glc => UDP-Glc (M00549)
- UDP-Gal biosynthesis, Gal => UDP-Gal (M00554)
- UDP-GlcNAc biosynthesis, prokaryotes, Fru-6P => UDP-GlcNAc (M00909)
- UDP-MurNAc biosynthesis, Fru-6P => UDP-MurNAc (M00995)
- UDP-GlcA/GalA biosynthesis, UDP-Glc => UDP-GlcA => UDP-GalA (M00999)
- GDP-Man biosynthesis, Fru-6P => GDP-Man (M01000)

[Related pathways]
- Glycolysis / Gluconeogenesis; Pentose and glucuronate interconversions; Fructose and mannose metabolism; Galactose metabolism; Ascorbate and aldarate metabolism; Starch and sucrose metabolism; Polyketide sugar unit biosynthesis; Acarbose and validamycin biosynthesis; Lipopolysaccharide biosynthesis; Peptidoglycan biosynthesis
